# Oxidative phosphorylation - Vidua macroura (Pin-tailed whydah)
KEGG pathway vmc00190
Organism: Vidua macroura (Pin-tailed whydah) (Eukaryotes > Animals > Birds > Passeriformes)
Derived from the reference map by orthology, which does not show that the pathway is active here.
Only part of this genome's gene assignments is listed here.
Class: Metabolism > Energy metabolism

## Reactions
* Ubiquinone + NADH + H+ => Ubiquinol + NAD+. Ubiquinone + NADH + H+ + 4 H+ <=> Ubiquinol + NAD+ + 4 H+ (R11945, EC 7.1.1.2). Catalysed by NADH-ubiquinone oxidoreductase chain 1: ND1 (63024168); NADH-ubiquinone oxidoreductase chain 3: ND3 (63024187); NADH-ubiquinone oxidoreductase chain 4: ND4 (63024190); NADH-ubiquinone oxidoreductase chain 6: ND6 (63024198); NADH dehydrogenase (ubiquinone) Fe-S protein 1: NDUFS1 (128809680); NADH dehydrogenase (ubiquinone) Fe-S protein 3: NDUFS3 (128808736); NADH dehydrogenase (ubiquinone) Fe-S protein 8: NDUFS8 (128808644); NADH dehydrogenase (ubiquinone) flavoprotein 1: NDUFV1 (128809497); NADH dehydrogenase (ubiquinone) flavoprotein 2: NDUFV2 (128805910).

## Other genes on the map
* CYTB (63024195): ubiquinol-cytochrome c reductase cytochrome b subunit [K00412]
* 128814035: ubiquinol-cytochrome c reductase core subunit 1 [K00414]
* 128815237: ubiquinol-cytochrome c reductase core subunit 2 [K00415]
* 128811296: ubiquinol-cytochrome c reductase subunit 6 [K00416]
* 128814805: ubiquinol-cytochrome c reductase subunit 8 [K00418]
* ATP4A (128803008): H+/K+-exchanging ATPase subunit alpha [K01542; EC 7.2.2.19]
* ATP4B (128803977): H+/K+-exchanging ATPase subunit beta [K01543; EC 7.2.2.19]
* ATP12A (128817935): non-gastric H+/K+-exchanging ATPase [K01544; EC 7.2.2.19]
* ATP8 (63024183): F-type H+-transporting ATPase subunit 8 [K02125]
* ATP6 (63024184): F-type H+-transporting ATPase subunit a [K02126]
* ATP5PB (128818752): F-type H+-transporting ATPase subunit b [K02127]
* ATP5MC3 (128810281): F-type H+-transporting ATPase subunit c [K02128]
* ATP5MC1 (128819561): F-type H+-transporting ATPase subunit c [K02128]
* ATP5ME (128821944): F-type H+-transporting ATPase subunit e [K02129]
* ATP5F1A (128822237): F-type H+-transporting ATPase subunit alpha [K02132]
* 128822721: F-type H+-transporting ATPase subunit alpha [K02132]
* ATP5F1B (128822869): F-type H+-transporting ATPase subunit beta [K02133; EC 7.1.2.2]
* ATP5F1D (128819387): F-type H+-transporting ATPase subunit delta [K02134]
* ATP5F1E (128815752): F-type H+-transporting ATPase subunit epsilon [K02135]
* ATP5F1C (128807331): F-type H+-transporting ATPase subunit gamma [K02136]
* ATP5PO (128804332): F-type H+-transporting ATPase subunit O [K02137]
* ATP5PD (128816766): F-type H+-transporting ATPase subunit d [K02138]
* ATP5MG (128817955): F-type H+-transporting ATPase subunit g [K02140]
* ATP6V1H (128809278): V-type H+-transporting ATPase subunit H [K02144]
* ATP6V0D2 (128810773): V-type H+-transporting ATPase subunit d [K02146]
* ATP6V0D1 (128812628): V-type H+-transporting ATPase subunit d [K02146]
* ATP6V1B1 (128806859): V-type H+-transporting ATPase subunit B [K02147]
* ATP6V1B2 (128820142): V-type H+-transporting ATPase subunit B [K02147]
* ATP6V1C2 (128804616): V-type H+-transporting ATPase subunit C [K02148]
* ATP6V1C1 (128808696): V-type H+-transporting ATPase subunit C [K02148]
* ATP6V1D (128809566): V-type H+-transporting ATPase subunit D [K02149]
* ATP6V1E1 (128807547): V-type H+-transporting ATPase subunit E [K02150]
* ATP6V1G3 (128811493): V-type H+-transporting ATPase subunit G [K02152]
* ATP6V1G1 (128817814): V-type H+-transporting ATPase subunit G [K02152]
* 128810822: V-type H+-transporting ATPase subunit e [K02153]
* ATP6V0E1 (128815020): V-type H+-transporting ATPase subunit e [K02153]
* ATP6V0A4 (128807755): V-type H+-transporting ATPase subunit a [K02154]
* TCIRG1 (128808626): V-type H+-transporting ATPase subunit a [K02154]
* ATP6V0A2 (128816249): V-type H+-transporting ATPase subunit a [K02154]
* ATP6V0A1 (128819697): V-type H+-transporting ATPase subunit a [K02154]
* ATP6V0C (128815269): V-type H+-transporting ATPase 16kDa proteolipid subunit [K02155]
* COX1 (63024178): cytochrome c oxidase subunit 1 [K02256; EC 7.1.1.9]
* 128816817: heme o synthase [K02257; EC 2.5.1.141]
* 128804259: cytochrome c oxidase assembly protein subunit 17 [K02260]
* COX3 (63024185): cytochrome c oxidase subunit 3 [K02262]
* 128813084: cytochrome c oxidase subunit 4 [K02263]
* 128820055: cytochrome c oxidase subunit 5b [K02265]
* 128802819: cytochrome c oxidase subunit 6b [K02267]
* 128817889: cytochrome c oxidase subunit 6c [K02268]
* 128814266: cytochrome c oxidase subunit 7b [K02271]
* 128821858: cytochrome c oxidase subunit 7c [K02272]
* ATP6V0B (128811747): V-type H+-transporting ATPase 21kDa proteolipid subunit [K03661]
* NDUFS4 (128821975): NADH dehydrogenase (ubiquinone) Fe-S protein 4 [K03937]
* NDUFS5 (128818959): NADH dehydrogenase (ubiquinone) Fe-S protein 5 [K03938]
* NDUFS6 (128814367): NADH dehydrogenase (ubiquinone) Fe-S protein 6 [K03939]
* NDUFV3 (128803631): NADH dehydrogenase (ubiquinone) flavoprotein 3 [K03944]
* NDUFA2 (128814979): NADH dehydrogenase (ubiquinone) 1 alpha subcomplex subunit 2 [K03946]
* NDUFA5 (128808104): NADH dehydrogenase (ubiquinone) 1 alpha subcomplex subunit 5 [K03949]
* NDUFA8 (128817833): NADH dehydrogenase (ubiquinone) 1 alpha subcomplex subunit 8 [K03952]
* NDUFA9 (128807660): NADH dehydrogenase (ubiquinone) 1 alpha subcomplex subunit 9 [K03953]
* NDUFAB1 (128815573): NADH dehydrogenase (ubiquinone) 1 alpha/beta subcomplex 1, acyl-carrier protein [K03955]
* NDUFB2 (128807862): NADH dehydrogenase (ubiquinone) 1 beta subcomplex subunit 2 [K03958]
* NDUFB3 (128809718): NADH dehydrogenase (ubiquinone) 1 beta subcomplex subunit 3 [K03959]
* NDUFB5 (128812420): NADH dehydrogenase (ubiquinone) 1 beta subcomplex subunit 5 [K03961]
* NDUFB8 (128810476): NADH dehydrogenase (ubiquinone) 1 beta subcomplex subunit 8 [K03964]
* NDUFB10 (128815134): NADH dehydrogenase (ubiquinone) 1 beta subcomplex subunit 10 [K03966]
* 128816750: cytochrome c [K08738]
* NDUFA12 (128807329): NADH dehydrogenase (ubiquinone) 1 alpha subcomplex subunit 12 [K11352]
* NDUFA13 (128819394): NADH dehydrogenase (ubiquinone) 1 alpha subcomplex subunit 13 [K11353]

## Modules complete in this genome
* NADH dehydrogenase (ubiquinone) Fe-S protein/flavoprotein complex, mitochondria (M00143)
* Cytochrome bc1 complex respiratory unit (M00151)
* V-type ATPase, eukaryotes (M00160)
